MapMan bin: Multi-process regulation > circadian clock system > morning element regulation > activation factor (TCP20)
Species: Carica papaya
Database: MapMan bin assignment (PLAZA 5.0)
Identifier: 27.1.5.2
Parent bin: Multi-process regulation > circadian clock system > morning element regulation

Genes assigned to this bin (1):
- Cpa.g.sc70.118
